A KEGG organism pathway
Organism: Heterocephalus glaber (naked mole-rat) (Eukaryotes > Animals > Mammals > Rodents)
Genes are placed on KEGG's reference pathway by orthology. The organism may not use every step.

## Genes
* Atp4a (101724247): ATPase H+/K+ transporting alpha subunit [K01542; EC 7.2.2.19]
* Atp4b (101697924): ATPase H+/K+ transporting beta subunit [K01543; EC 7.2.2.19]
* Atp6v1a (101717344): ATPase H+ transporting V1 subunit A [K02145; EC 7.1.2.2]
* Atp6v0d2 (101696829): ATPase H+ transporting V0 subunit d2 [K02146]
* Atp6v0d1 (101711869): ATPase H+ transporting V0 subunit d1 [K02146]
* Atp6v1b2 (101704199): ATPase H+ transporting V1 subunit B2 [K02147]
* Atp6v1b1 (101720999): ATPase H+ transporting V1 subunit B1 [K02147]
* Atp6v1c1 (101721955): ATPase H+ transporting V1 subunit C1 [K02148]
* Atp6v1c2 (101726403): ATPase H+ transporting V1 subunit C2 [K02148]
* Atp6v1d (101723759): ATPase H+ transporting V1 subunit D [K02149]
* Atp6v1e1 (101713169): ATPase H+ transporting V1 subunit E1 [K02150]
* Atp6v1e2 (101715155): ATPase H+ transporting V1 subunit E2 [K02150]
* Atp6v1f (101714218): ATPase H+ transporting V1 subunit F [K02151]
* Atp6v1g3 (101710875): ATPase H+ transporting V1 subunit G3 [K02152]
* Atp6v1g2 (101720978): ATPase H+ transporting V1 subunit G2 [K02152]
* Atp6v1g1 (101722194): ATPase H+ transporting V1 subunit G1 [K02152]
* Atp6v0e2 (101723774): ATPase H+ transporting V0 subunit e2 [K02153]
* Atp6v0e1 (101726308): ATPase H+ transporting V0 subunit e1 [K02153]
* Atp6v0a2 (101700877): ATPase H+ transporting V0 subunit a2 [K02154]
* Atp6v0a1 (101718747): ATPase H+ transporting V0 subunit a1 [K02154]
* Atp6v0a4 (101719254): ATPase H+ transporting V0 subunit a4 [K02154]
* Tcirg1 (101720677): T-cell immune regulator 1, ATPase H+ transporting V0 subunit a3 [K02154]
* 101700782: V-type proton ATPase 16 kDa proteolipid subunit-like [K02155]
* Atp6v0c (101709243): ATPase H+ transporting V0 subunit c [K02155]
* Slc4a1 (101719082): solute carrier family 4 member 1 (Diego blood group) [K06573]
* Slc12a7 (101706225): solute carrier family 12 (potassium/chloride transporter), member 7 [K13627]
* Ca2 (101697802): carbonic anhydrase 2 [K18245; EC 4.2.1.1]

Name of this pathway: Collecting duct acid secretion - Heterocephalus glaber (naked mole-rat)
KEGG pathway hgl04966
Class: Organismal Systems > Excretory system

One of the important roles of the collecting duct segment of the kidney nephron is acid secretion. As daily food intake loads acid into the body, urinary acid excretion is essential, and urine pH can drop as low as 4.5. The alpha-intercalated cell of collecting duct is the main responsible for hydrogen secretion into the urine. The carbon dioxide, which is generated in the cells and enters from the blood, is changed to carbonic acid. This carbonic acid is divided into hydrogen ion and bicarbonate ion. Intracellular CA II catalyses the formation of these ions. The hydrogen ion is secreted into the lumen by the luminal H(+)-ATPase. The bicarbonate ion is transported to the blood side by the anion exchanger type 1. Hydrogen ion in the lumen is trapped by urinary buffers. These include ammonium and phosphate.
